Organism: Brachyspira pilosicoli 95/1000. Proteins placed by automatic annotation (unreviewed entries).

Member: starch synthase (EC 2.4.1.21). Genes: glgA (BP951000_0517, D8IBJ7), glgA (BP951000_2010, D8IFR5)
  [(1->4)-alpha-D-glucosyl](n) + ADP-alpha-D-glucose = [(1->4)-alpha-D-glucosyl](n+1) + ADP + H(+) [RHEA:18189]

Pathway: glycogen biosynthesis (glycan biosynthesis) in Brachyspira pilosicoli 95/1000.
